Organism: Corchorus capsularis
Source: CcapsularisCyc enzyme list, placed on PMN pathways by enzyme name (computationally predicted pathway/genome database)

Reactions in order:
1. ATP + dCMP => ADP + dCDP (EC 2.7.4.25, 2.7.4.14, 2.7.4.13)
   enzyme: dCMP kinase, encoded by CCACVL1_23017, CCACVL1_21455
2. ATP + dCDP => ADP + dCTP (EC 2.7.4.6)
   no enzyme is linked to this step in the database
3. ATP + dTMP => ADP + dTDP (EC 2.7.4.12, 2.7.4.13, 2.7.4.9)
   enzyme: dTMP kinase, encoded by CCACVL1_27173, CCACVL1_28645
4. ATP + dTDP => ADP + dTTP (EC 2.7.4.6)
   no enzyme is linked to this step in the database

Genes (4): CCACVL1_23017, CCACVL1_21455, CCACVL1_27173, CCACVL1_28645

This is the pathway pyrimidine deoxyribonucleotide phosphorylation

Identifier: PWY-7197
Pathway class: Metabolic Clusters; Pyrimidine Nucleotide Salvage
Part of: superpathway of pyrimidine deoxyribonucleoside salvage
Evidence in the reference record: experimental

Summary (from the reference record of this pathway):
General Background Deoxyribonucleotides are synthesised de novo at the diphosphate level through reduction of the 2’-hydroxyl group of the corresponding ribonucleotides (see pyrimidine deoxyribonucleotides de novo biosynthesis I). This reduction is mediated by the key enzyme ribonucleoside-diphosphate reductase. The de novo synthesis of ribonucleotides is very expensive, and organisms have adapted to salvage potential precursors from their environment. Since nucleotides can not be imported into the cell due to the negative charge of the phosphate groups, salvage is limited to free bases and nucleosides. Salvage is very important for many types of organisms and cells. It has been shown that in quiescent or terminally differentiated mammalian cells, resting in the G0 phase, ribonucleotide reductase is not produced due to a block during transcription and the cells rely on salvage for deoxyribonucleotides for DNA repair [PMID 3044582, 1696835]. Similarly, the salvage pathway is the sole provider of deoxyribonucleotides to be used in DNA repair or mitochondrial DNA replication in G1 cells. Studies with the plant Arabidopsis thaliana showed that uracil salvage is necessary for early development [PMID 19563437] and that uridine salvage plays a crucial role in photoassimilate allocation and partioning [PMID 21828290]. The deoxyribonucleosides enter through the cell membrane by facilitated diffusion via a low affinity, high capacity, non-concentrative nucleoside carrier protein with a wide specificity, possessed by almost all animal cells [PMID 3048401]. The next step in the salvage pathway is the phosphorylation of the nucleosides to monophosphates. Once phosphorylation occurs, the nucleotides are trapped intracellularly due to their negative charge. About This Pathway As shown in the pathway pyrimidine deoxyribonucleosides salvage, the deoxyribonucleosides are imported into the cell and phosphorylated by deoxyribonucleoside kinases at the 5' position. The monophosphates are then phosphorylated further to form the triphosphates that are required for DNA synthesis, as described in this pathway. dTMP is phosphorylated to the diphosphate form by a specific dTMP kinase (EC 2.7.4.9), while dCMP is phosphorylated in eukaryotes by the bifunctional UMP/CMP kinase (EC 2.7.4.14) and in prokaryotes by a dedicated (d)CMP kinase (EC 2.7.4.25). Both diphosphates, dUDP and dCDP, are phosphorylated to the triphosphate forms by the broad-substrate range nucleoside-diphosphate kinase (EC 2.7.4.6).
